# Inositol phosphate metabolism - Streptomyces koyangensis
KEGG pathway sky00562
Organism: Streptomyces koyangensis (Prokaryotes > Bacteria > Actinomycetota > Streptomyces)
Derived from the reference map by orthology, which does not show that the pathway is active here.
Class: Metabolism > Carbohydrate metabolism

Reactions
1D-myo-Inositol 3-phosphate => myo-Inositol. 1D-myo-Inositol 3-phosphate + H2O <=> myo-Inositol + Orthophosphate (R01187, EC 3.1.3.25). Catalysed by myo-inositol-1(or 4)-monophosphatase: D0C37_06580.
Inositol 1-phosphate => myo-Inositol. Inositol 1-phosphate + H2O <=> myo-Inositol + Orthophosphate (R01185, EC 3.1.3.25). Catalysed by myo-inositol-1(or 4)-monophosphatase: D0C37_06580.
myo-Inositol <=> 2,4,6/3,5-Pentahydroxycyclohexanone. myo-Inositol + NAD+ <=> 2,4,6/3,5-Pentahydroxycyclohexanone + NADH + H+ (R01183, EC 1.1.1.18). Catalysed by myo-inositol 2-dehydrogenase / D-chiro-inositol 1-dehydrogenase: D0C37_04305.
2,4,6/3,5-Pentahydroxycyclohexanone <=> 3D-3,5/4-Trihydroxycyclohexane-1,2-dione. 2,4,6/3,5-Pentahydroxycyclohexanone <=> 3D-3,5/4-Trihydroxycyclohexane-1,2-dione + H2O (R02782, EC 4.2.1.44). Catalysed by inosose dehydratase: D0C37_22800.
3D-3,5/4-Trihydroxycyclohexane-1,2-dione => 5-Deoxy-D-glucuronate. 3D-3,5/4-Trihydroxycyclohexane-1,2-dione + H2O <=> 5-Deoxy-D-glucuronate (R08603, EC 3.7.1.22). Catalysed by 3D-(3,5/4)-trihydroxycyclohexane-1,2-dione acylhydrolase (decyclizing): iolD (D0C37_22820).
5-Deoxy-D-glucuronate <=> 2-Deoxy-5-keto-D-gluconic acid (R08503, EC 5.3.1.30). Catalysed by 5-deoxy-glucuronate isomerase: iolB (D0C37_22815).
2-Deoxy-5-keto-D-gluconic acid => 2-Deoxy-5-keto-D-gluconic acid 6-phosphate. 2-Deoxy-5-keto-D-gluconic acid + ATP <=> 2-Deoxy-5-keto-D-gluconic acid 6-phosphate + ADP (R05661, EC 2.7.1.92). Catalysed by 5-dehydro-2-deoxygluconokinase: iolC (D0C37_22805).
3-Oxopropanoate => Acetyl-CoA. 3-Oxopropanoate + CoA + NAD+ <=> Acetyl-CoA + CO2 + NADH + H+ (R00705, EC 1.2.1.18, 1.2.1.27). Catalysed by malonate-semialdehyde dehydrogenase (acetylating) / methylmalonate-semialdehyde dehydrogenase: mmsA (D0C37_22825).
3-Oxopropanoate => Acetyl-CoA. 3-Oxopropanoate + CoA + NADP+ <=> Acetyl-CoA + CO2 + NADPH + H+ (R00706, EC 1.2.1.18). Catalysed by malonate-semialdehyde dehydrogenase (acetylating) / methylmalonate-semialdehyde dehydrogenase: mmsA.
Glycerone phosphate => D-Glyceraldehyde 3-phosphate. D-Glyceraldehyde 3-phosphate <=> Glycerone phosphate (R01015, EC 5.3.1.1). Catalysed by triosephosphate isomerase (TIM): D0C37_01165, D0C37_01420, D0C37_01425, D0C37_26620.
1D-myo-Inositol 3-phosphate => 1-Phosphatidyl-1D-myo-inositol 3-phosphate. 1D-myo-Inositol 3-phosphate + CDP-diacylglycerol <=> 1-Phosphatidyl-1D-myo-inositol 3-phosphate + CMP (R13328, EC 2.7.8.-). Catalysed by phosphatidylinositol phosphate synthase: D0C37_28675.
myo-Inositol 4-phosphate => myo-Inositol. myo-Inositol 4-phosphate + H2O <=> myo-Inositol + Orthophosphate (R01186, EC 3.1.3.25). Catalysed by myo-inositol-1(or 4)-monophosphatase: D0C37_06580.
D-Glucose 6-phosphate <=> 1D-myo-Inositol 3-phosphate (R07324, EC 5.5.1.4). Catalysed by myo-inositol-1-phosphate synthase: D0C37_03475, D0C37_16535.
1D-chiro-Inositol <=> 1-Keto-D-chiro-inositol. 1D-chiro-Inositol + NAD+ <=> 1-Keto-D-chiro-inositol + NADH + H+ (R09951, EC 1.1.1.369). Catalysed by myo-inositol 2-dehydrogenase / D-chiro-inositol 1-dehydrogenase: D0C37_04305.
